Organism: Litoreibacter arenae DSM 19593. Proteins placed by automatic annotation (unreviewed entries).

Member: molybdopterin synthase (EC 2.8.1.12). Genes: thalar_00354 (S9QK05)
  2 [molybdopterin-synthase sulfur-carrier protein]-C-terminal-Gly-aminoethanethioate + cyclic pyranopterin phosphate + H2O = molybdopterin + 2 [molybdopterin-synthase sulfur-carrier protein]-C-terminal Gly-Gly + 2 H(+) [RHEA:26333]
Member: molybdopterin molybdotransferase (EC 2.10.1.1). Genes: thalar_02945 (S9QCA7), thalar_01817 (S9RLK5)
  adenylyl-molybdopterin + molybdate = Mo-molybdopterin + AMP + H(+) [RHEA:35047]
Member: GTP 3',8-cyclase (EC 4.1.99.22). Genes: moaA (thalar_01237, S9QEP2)
  GTP + AH2 + S-adenosyl-L-methionine = (8S)-3',8-cyclo-7,8-dihydroguanosine 5'-triphosphate + 5'-deoxyadenosine + L-methionine + A + H(+) [RHEA:49576]
Member: cyclic pyranopterin monophosphate synthase (EC 4.6.1.17). Genes: moaC (thalar_01816, S9RYF3)
  (8S)-3',8-cyclo-7,8-dihydroguanosine 5'-triphosphate = cyclic pyranopterin phosphate + diphosphate [RHEA:49580]
Other members. Genes: thalar_00340 (S9QQ55), thalar_02045 (S9RM86)

Pathway: molybdopterin biosynthesis (cofactor biosynthesis) in Litoreibacter arenae DSM 19593.
